One subsystem of EMBL GEMs Pseudarthrobacter chlorophenolicus A6, a genome-scale metabolic model of Pseudarthrobacter chlorophenolicus A6: 5 reactions and 2 genes.
The model file names no subsystems; reactions are grouped by the subsystem or pathway that their identifiers have in BiGG, VMH, KEGG or MetaCyc, so a group may be only a fragment of its pathway.

- Farnesyl diphosphate + 7 Isopentenyl diphosphate -> 7 Diphosphate + (E,E,E,E,E,E,E,Z,Z) Decaprenyl diphosphate in the cytosol. DCPDPS, no gene assigned.
- Isopentenyl diphosphate + (E,E,E,E,E,E,E,Z,Z) Decaprenyl diphosphate -> Diphosphate + Undecaprenyl diphosphate in the cytosol. UDPDPS2, encoded by WP_015937154.1.
- Farnesyl diphosphate + 7 Isopentenyl diphosphate -> 7 Diphosphate + All trans Decaprenyl diphosphate in the cytosol. Decaprenyl synthase (EC 2.5.1.91), no gene assigned.
- Isopentenyl diphosphate + All trans Decaprenyl diphosphate -> Diphosphate + Undecaprenyl diphosphate in the cytosol. Undecaprenyl-diphosphate synthase, encoded by WP_015937154.1.
- 2-C-methyl-D-erythritol 2,4-cyclodiphosphate + H+ -> 1-hydroxy-2-methyl-2-(E)-butenyl 4-diphosphate + H2O in the cytosol. 2C-methyl-D-erythritol 2,4 cyclodiphosphate dehydratase, encoded by WP_015936629.1.

Genes: WP_015936629.1, WP_015937154.1

Subsystem: Polyprenyl Metabolism